Urea degradation in Aspergillus wentii DTO 134E9

Class: Nitrogen metabolism. Proteins placed by automatic annotation (unreviewed entries).

Sub-pathway: CO(2) and NH(3) from urea (urease route)
Step 1 of 1: urease (EC 3.5.1.5). Genes: ASPWEDRAFT_37470 (A0A1L9RXK1)
  urea + 2 H2O + H(+) = hydrogencarbonate + 2 NH4(+) [RHEA:20557]
